A KEGG organism pathway
Organism: Natronomonas pharaonis (Prokaryotes > Archaea > Methanobacteriota > Natronomonas)
The steps and any description are KEGG's general ones. This genome's genes are matched to them by orthology.

[Reaction sequence 1 (genes listed for only part of it)]
Step 1: Chorismate <=> Isochorismate (R01717, EC 5.4.4.2). Catalysed by menaquinone-specific isochorismate synthase: menF (NP_2724A).
Step 2: Isochorismate => 2-Succinyl-5-enolpyruvyl-6-hydroxy-3-cyclohexene-1-carboxylate. Isochorismate + 2-Oxoglutarate <=> 2-Succinyl-5-enolpyruvyl-6-hydroxy-3-cyclohexene-1-carboxylate + CO2 (R08165, EC 2.2.1.9). Catalysed by 2-succinyl-5-enolpyruvyl-6-hydroxy-3-cyclohexene-1-carboxylate synthase: menD (NP_2726A).
Step 3: 2-Succinyl-5-enolpyruvyl-6-hydroxy-3-cyclohexene-1-carboxylate => (1R,6R)-6-Hydroxy-2-succinylcyclohexa-2,4-diene-1-carboxylate. Reaction R08166. No gene is listed for this step.
Step 4: (1R,6R)-6-Hydroxy-2-succinylcyclohexa-2,4-diene-1-carboxylate => 2-Succinylbenzoate. 2-Succinylbenzoate + H2O <=> (1R,6R)-6-Hydroxy-2-succinylcyclohexa-2,4-diene-1-carboxylate (R04031, EC 4.2.1.113). Catalysed by o-succinylbenzoate synthase: menC (NP_2736A).
Step 5: 2-Succinylbenzoate => 2-Succinylbenzoyl-CoA. ATP + 2-Succinylbenzoate + CoA <=> AMP + Diphosphate + 2-Succinylbenzoyl-CoA (R04030, EC 6.2.1.26). Catalysed by o-succinylbenzoate---CoA ligase: menE (NP_2738A).
Step 6: 2-Succinylbenzoyl-CoA <=> 1,4-Dihydroxy-2-naphthoyl-CoA. 2-Succinylbenzoyl-CoA <=> 1,4-Dihydroxy-2-naphthoyl-CoA + H2O (R07263, EC 4.1.3.36). Catalysed by naphthoate synthase: menB (NP_2730A).
Step 7: 1,4-Dihydroxy-2-naphthoyl-CoA => 1,4-Dihydroxy-2-naphthoate. Reaction R07262. No gene is listed for this step.
Step 8: 1,4-Dihydroxy-2-naphthoate + all-trans-Polyprenyl diphosphate => Demethylmenaquinol. all-trans-Polyprenyl diphosphate + 1,4-Dihydroxy-2-naphthoate <=> Demethylmenaquinol + Diphosphate + CO2 (R10757, EC 2.5.1.74). Catalysed by 1,4-dihydroxy-2-naphthoate polyprenyltransferase: menA2 (NP_3556A), menA1 (NP_2734A).
Step 9: Demethylmenaquinol => Menaquinol. Reaction R09736. No gene is listed for this step.

[Compounds on the reference map, across all species]
L-Tyrosine; 4-Hydroxybenzoate; p-Coumaroyl-CoA; Chorismate; Geranyl diphosphate; Geranylgeranyl diphosphate; Ubiquinol; trans-Cinnamate; Homogentisate; 4-Coumarate; Menaquinone; Isochorismate; 3-(4-Hydroxyphenyl)pyruvate; Phylloquinone; alpha-Tocopherol; gamma-Tocopherol; 2-Succinylbenzoate; 4-Hydroxybenzoyl-CoA; 2-Succinylbenzoyl-CoA; Phylloquinol; 1,4-Dihydroxy-2-naphthoate; (R)-3-(4-Hydroxyphenyl)lactate; 4-(beta-D-Glucosyloxy)benzoate; all-trans-Nonaprenyl diphosphate; Phytyl diphosphate; 2-Polyprenylphenol; (1R,6R)-6-Hydroxy-2-succinylcyclohexa-2,4-diene-1-carboxylate; Menaquinol; all-trans-Polyprenyl diphosphate; 4-Hydroxy-3-polyprenylbenzoate; Vitamin K1 epoxide; Spirodilactone; Geranylhydroquinone; 2-Phytyl-1,4-naphthoquinone; delta-Tocopherol; beta-Tocopherol; alpha-Tocotrienol; beta-Tocotrienol; gamma-Tocotrienol; delta-Tocotrienol; 1,4-Dihydroxy-2-naphthoyl-CoA; 2-Methyl-6-phytylquinol; 2,3-Dimethyl-5-phytylquinol; 2-Succinyl-5-enolpyruvyl-6-hydroxy-3-cyclohexene-1-carboxylate; Plastoquinol-9; Futalosine; Dehypoxanthine futalosine; Cyclic dehypoxanthine futalosine; 1,4-Dihydroxy-6-naphthoate; Shikonin; 2-Polyprenyl-6-hydroxyphenol; 2-Polyprenyl-6-methoxyphenol; 3,4-Dihydroxy-5-polyprenylbenzoate; 3-Methoxy-4-hydroxy-5-polyprenylbenzoate; 2-Methyl-6-solanyl-1,4-benzoquinol; Geranyl-hydroxybenzoate; 3''-Hydroxy-geranylhydroquinone; Deoxyshikonin; Dihydroechinofuran; Dihydroshikonofuran; Demethylmenaquinol; 2-Methoxy-6-all-trans-polyprenyl-1,4-benzoquinol; 5-Methoxy-2-methyl-3-(all-trans-polyprenyl)benzene-1,4-diol; 2,3-Epoxymenaquinone; 6-Geranylgeranyl-2-methylbenzene-1,4-diol; 6-Geranylgeranyl-2,3-dimethylbenzene-1,4-diol; 3-[(1-Carboxyvinyl)oxy]benzoate; 6-Amino-6-deoxyfutalosine; Demethylphylloquinol; 3-Demethylubiquinol; 2-Carboxy-1,4-naphthoquinone

The pathway described above: Ubiquinone and other terpenoid-quinone biosynthesis - Natronomonas pharaonis
KEGG pathway nph00130
Class: Metabolism > Metabolism of cofactors and vitamins

Ubiquinone (UQ), also called coenzyme Q, and plastoquinone (PQ) are electron carriers in oxidative phosphorylation and photosynthesis, respectively. The quinoid nucleus of ubiquinone is derived from the shikimate pathway; 4-hydroxybenzoate is directly formed from chorismate in bacteria, while it can be formed from either chorismate or tyrosine in yeast. The following biosynthesis of terpenoid moiety involves reactions of prenylation, decarboxylation, and three hydroxylations alternating with three methylations. The order of these reactions are somewhat different between bacteria and yeast. Phylloquinone (vitamin K1), menaquinone (vitamin K2), and tocopherol (vitamin E) are fat-soluble vitamins. Phylloquinone is a compound present in all photosynthetic plants serving as a cofactor for photosystem I-mediated electron transport. Menaquinone is an obligatory component of the electron-transfer pathway in bacteria.

[Related pathways]
* Oxidative phosphorylation; Phenylalanine, tyrosine and tryptophan biosynthesis; Terpenoid backbone biosynthesis
